Pathway: Methane metabolism - Klebsiella oxytoca KONIH1
KEGG pathway kok00680
Organism: Klebsiella oxytoca KONIH1 (Prokaryotes > Bacteria > Enterobacteria > Klebsiella)
Projected from a reference pathway through KEGG orthologs, so not all of it need apply to this organism.
Class: Metabolism > Energy metabolism

Methane is metabolized principally by methanotrophs and methanogens in the global carbon cycle. Methanotrophs consume methane as the only source of carbon, while methanogens produce methane as a metabolic byproduct. Methylotrophs, which are microorganisms that can obtain energy for growth by oxidizing one-carbon compounds, such as methanol and methane, are situated between methanotrophs and methanogens. Methanogens can obtain energy for growth by converting a limited number of substrates to methane under anaerobic conditions. Three types of methanogenic pathways are known: CO2 to methane, methanol to methane, and acetate to methane. Methanogens use 2-mercaptoethanesulfonate (CoM; coenzyme M) as the terminal methyl carrier in methanogenesis and have four enzymes for CoM biosynthesis. Coenzyme B-Coenzyme M heterodisulfide reductase (Hdr), requiring for the final reaction steps of methanogenic pathway, is divided into two types: cytoplasmic HdrABC in most methanogens and membrane-bound HdrED in Methanosarcina species. In methanotrophs and methyltrophs methane is oxidized to form formaldehyde, which is at the diverging point for further oxidation to CO2 for energy source and assimilation for biosynthesis. There are three pathways that convert formaldehyde to C2 or C3 compounds: serine pathway, ribulose monophosphate pathway, and xylulose monophosphate pathway. The first two pathways are found in prokaryotes and the third is found in yeast. As a special case of methylotrophs, various amines can be used as carbon sources in trimethylamine metabolism.

Serine biosynthesis, glycerate-3P => serine (module M00020, complete in this genome):
1. 3-Phospho-D-glycerate => 3-Phosphonooxypyruvate. 3-Phospho-D-glycerate + NAD+ <=> 3-Phosphonooxypyruvate + NADH + H+ (R01513, EC 1.1.1.95). Catalysed by D-3-phosphoglycerate dehydrogenase / 2-oxoglutarate reductase: KONIH1_27675, KONIH1_15040, KONIH1_24860, KONIH1_08015.
2. 3-Phosphonooxypyruvate => O-Phospho-L-serine. O-Phospho-L-serine + 2-Oxoglutarate <=> 3-Phosphonooxypyruvate + L-Glutamate (R04173, EC 2.6.1.52). Catalysed by phosphoserine aminotransferase: KONIH1_10065.
3. O-Phospho-L-serine => L-Serine. O-Phospho-L-serine + H2O <=> L-Serine + Orthophosphate (R00582, EC 3.1.3.3). Catalysed by phosphoserine phosphatase: serB (KONIH1_04075).

Formaldehyde assimilation, xylulose monophosphate pathway (module M00344, partly present):
1. Formaldehyde => Glycerone. Reaction R01440. No gene is listed for this step.
2. Glycerone => Glycerone phosphate. ATP + Glycerone <=> ADP + Glycerone phosphate (R01011, EC 2.7.1.29). Catalysed by triose/dihydroxyacetone kinase / FAD-AMP lyase (cyclizing): KONIH1_05860, KONIH1_25735.
3. Glycerone phosphate <=> D-Fructose 1,6-bisphosphate. D-Fructose 1,6-bisphosphate <=> Glycerone phosphate + D-Glyceraldehyde 3-phosphate (R01068, EC 4.1.2.13). Catalysed by fructose-bisphosphate aldolase, class II: KONIH1_24915, KONIH1_00165, KONIH1_28650, KONIH1_28655; fructose-bisphosphate aldolase, class I: KONIH1_19795.
4. D-Fructose 1,6-bisphosphate => D-Fructose 6-phosphate. D-Fructose 1,6-bisphosphate + H2O <=> D-Fructose 6-phosphate + Orthophosphate (R00762, EC 3.1.3.11). Catalysed by fructose-1,6-bisphosphatase II: KONIH1_28555; fructose-1,6-bisphosphatase I: KONIH1_02755.

Further reactions:
- Glycine => L-Serine. 5,10-Methylenetetrahydrofolate + Glycine + H2O <=> Tetrahydrofolate + L-Serine (R00945, EC 2.1.2.1). Catalysed by glycine hydroxymethyltransferase: KONIH1_21665.
- 2-Phospho-D-glycerate <=> Phosphoenolpyruvate. 2-Phospho-D-glycerate <=> Phosphoenolpyruvate + H2O (R00658, EC 4.2.1.11). Catalysed by enolase 1/2/3: eno (KONIH1_23560).
- Phosphoenolpyruvate => Oxaloacetate. Orthophosphate + Oxaloacetate <=> H2O + Phosphoenolpyruvate + CO2 (R00345, EC 4.1.1.31). Catalysed by phosphoenolpyruvate carboxylase: KONIH1_00770.
- Oxaloacetate => (S)-Malate. (S)-Malate + NAD+ <=> Oxaloacetate + NADH + H+ (R00342, EC 1.1.1.37). Catalysed by malate dehydrogenase: KONIH1_26500.
- Acetate <=> Acetyl phosphate. ATP + Acetate <=> ADP + Acetyl phosphate (R00315, EC 2.7.2.1). Catalysed by acetate kinase: KONIH1_20645.
- Acetyl phosphate <=> Acetyl-CoA. Acetyl-CoA + Orthophosphate <=> CoA + Acetyl phosphate (R00230, EC 2.3.1.8). Catalysed by phosphate acetyltransferase: KONIH1_20650.
- Acetate <=> Acetyl-CoA. ATP + Acetate + CoA <=> AMP + Diphosphate + Acetyl-CoA (R00235, EC 6.2.1.1). Catalysed by acetyl-CoA synthetase: KONIH1_02075.
- (2R)-3-Sulfolactate => 3-Sulfopyruvate. (2R)-3-Sulfolactate + NAD+ <=> 3-Sulfopyruvate + NADH + H+ (R07136, EC 1.1.1.37). Catalysed by malate dehydrogenase: KONIH1_26500.
- D-Fructose 6-phosphate => D-Fructose 1,6-bisphosphate. ATP + D-Fructose 6-phosphate <=> ADP + D-Fructose 1,6-bisphosphate (R00756, EC 2.7.1.11). Catalysed by 6-phosphofructokinase 1: KONIH1_00660, KONIH1_00150; 6-phosphofructokinase 2: KONIH1_16985.
- L-Serine => 5,10-Methylenetetrahydromethanopterin. L-Serine + 5,6,7,8-Tetrahydromethanopterin <=> 5,10-Methylenetetrahydromethanopterin + Glycine + H2O (R09099, EC 2.1.2.1). Catalysed by glycine hydroxymethyltransferase: KONIH1_21665.
- 2-Phospho-D-glycerate <=> 3-Phospho-D-glycerate (R01518, EC 5.4.2.11, 5.4.2.12). Catalysed by 2,3-bisphosphoglycerate-dependent phosphoglycerate mutase: gpmA (KONIH1_08785); 2,3-bisphosphoglycerate-independent phosphoglycerate mutase: KONIH1_28360; 2,3-bisphosphoglycerate-dependent phosphoglycerate mutase: KONIH1_04110.
- Formate => CO2. Formate + NAD+ <=> H+ + CO2 + NADH (R00519, EC 1.17.1.9). Catalysed by formate dehydrogenase major subunit: KONIH1_00090, KONIH1_00095; formate dehydrogenase iron-sulfur subunit: KONIH1_00085; formate dehydrogenase subunit gamma: KONIH1_00080.
- CO2 => Formate. CO2 + Hydrogen <=> Formate (R12754, EC 1.17.98.5). Catalysed by formate dehydrogenase (hydrogenase) / hydrogen-dependent carbon dioxide reductase: KONIH1_02095, KONIH1_02090, KONIH1_17360, KONIH1_17365, KONIH1_16580.
- Pyruvate => Phosphoenolpyruvate. ATP + Pyruvate + H2O <=> AMP + Phosphoenolpyruvate + Orthophosphate (R00199, EC 2.7.9.2). Catalysed by pyruvate, water dikinase: KONIH1_16890.
- Formaldehyde => Formate. Formaldehyde + NAD+ + H2O <=> Formate + NADH + H+ (R00604, EC 1.2.1.46). Catalysed by glutathione-independent formaldehyde dehydrogenase: KONIH1_25370.
- S-(Hydroxymethyl)glutathione => S-Formylglutathione. S-(Hydroxymethyl)glutathione + NAD+ <=> S-Formylglutathione + NADH + H+ (R06983, EC 1.1.1.284). Catalysed by S-(hydroxymethyl)glutathione dehydrogenase / alcohol dehydrogenase: KONIH1_32280, KONIH1_13660, KONIH1_31560, KONIH1_25315.
- S-Formylglutathione => Formate. S-Formylglutathione + H2O <=> Formate + Glutathione (R00527, EC 3.1.2.12). Catalysed by S-formylglutathione hydrolase: KONIH1_32290, KONIH1_31570, KONIH1_25325, KONIH1_20050.

Compounds on the reference map, across all species:
CO2; Pyruvate; Acetyl-CoA; Acetate; Oxaloacetate; Glycine; Glyoxylate; Formate; L-Serine; Formaldehyde; Phosphoenolpyruvate; L-Tyrosine; D-Fructose 6-phosphate; Tetrahydrofolate; Glycerone phosphate; D-Glyceraldehyde 3-phosphate; Methanol; 5,10-Methylenetetrahydrofolate; (S)-Malate; Hydroxypyruvate; Glycerone; 3-Phospho-D-glycerate; D-Ribulose 5-phosphate; Methylamine; Acetyl phosphate; D-Xylulose 5-phosphate; CO; D-Glycerate; 2-Oxoadipate; D-Fructose 1,6-bisphosphate; Tyramine; Dimethylamine; Trimethylamine; Sulfoacetaldehyde; 2-Phospho-D-glycerate; Methanofuran; Coenzyme F420; Formylmethanofuran; O-Phospho-L-serine; S-Formylglutathione; N-Methyl-L-glutamate; Reduced coenzyme F420; Trimethylamine N-oxide; 5,6,7,8-Tetrahydromethanopterin; 5-Formyl-5,6,7,8-tetrahydromethanopterin; Methane; 3-Phosphonooxypyruvate; Coenzyme M; 2-(Methylthio)ethanesulfonate; 5,10-Methenyltetrahydromethanopterin; L-Malyl-CoA; 5,10-Methylenetetrahydromethanopterin; 5-Methyl-5,6,7,8-tetrahydromethanopterin; Coenzyme B; 5-Amino-6-(1-D-ribitylamino)uracil; Coenzyme M 7-mercaptoheptanoylthreonine-phosphate heterodisulfide; 3-Sulfopyruvate; D-arabino-Hex-3-ulose 6-phosphate; (2R)-O-Phospho-3-sulfolactate; (2R)-3-Sulfolactate; S-(Hydroxymethyl)glutathione; (R)-(Homo)2-citrate; 2-Oxopimelate; 2-Oxosuberate; 7-Oxoheptanoic acid; 7-Mercaptoheptanoic acid; 7-Mercaptoheptanoylthreonine; (-)-threo-Iso(homo)2-citrate; (R)-(Homo)3-citrate; (-)-threo-Iso(homo)3-citrate; 5-Methyl-H4SPT; Tetrahydrosarcinapterin; Coenzyme F420-3; Coenzyme F420-1; Coenzyme F420-0; 7,8-Didemethyl-8-hydroxy-5-deazariboflavin; (2S)-Lactyl-2-diphospho-5'-guanosine; (2S)-2-Phospholactate; cis-(Homo)2-aconitate; cis-(Homo)3-aconitate; gamma-Glutamyltyramine; (5-Formylfuran-3-yl)methyl phosphate; [5-(Aminomethyl)furan-3-yl]methyl phosphate; [5-(Aminomethyl)furan-3-yl]methyl diphosphate; (4-{4-[2-(gamma-L-Glutamylamino)ethyl]phenoxymethyl}furan-2-yl)methanamine; 5-Amino-5-(4-hydroxybenzyl)-6-(D-ribitylimino)-5,6-dihydrouracil; Dehydro coenzyme F420-0; Enolpyruvoyl-2-diphospho-5'-guanosine

Modules complete in this genome:
- Serine biosynthesis, glycerate-3P => serine (M00020)

Related pathways:
- Glycolysis / Gluconeogenesis; Pentose phosphate pathway; Glycine, serine and threonine metabolism; Lysine biosynthesis; Glyoxylate and dicarboxylate metabolism; Other carbon fixation pathways; Riboflavin metabolism; Folate biosynthesis; Nitrogen metabolism; Sulfur metabolism
